A KEGG organism pathway
Organism: Methylobacterium mesophilicum (Prokaryotes > Bacteria > Alphaproteobacteria > Methylobacterium)
The steps and any description are KEGG's general ones. This genome's genes are matched to them by orthology.
Only part of this genome's gene assignments is listed here.

## Reaction sequence 1 (genes listed for only part of it)
(1) D-Fructose 6-phosphate => D-Glucosamine 6-phosphate. L-Glutamine + D-Fructose 6-phosphate <=> L-Glutamate + D-Glucosamine 6-phosphate (R00768, EC 2.6.1.16). Catalysed by glutamine---fructose-6-phosphate transaminase (isomerizing): glmS (MMSR116_27075).
(2) D-Glucosamine 6-phosphate <=> alpha-D-Glucosamine 1-phosphate. Reaction R02060.
(3) alpha-D-Glucosamine 1-phosphate => N-Acetyl-alpha-D-glucosamine 1-phosphate. Acetyl-CoA + alpha-D-Glucosamine 1-phosphate <=> CoA + N-Acetyl-alpha-D-glucosamine 1-phosphate (R05332, EC 2.3.1.157). Catalysed by bifunctional UDP-N-acetylglucosamine pyrophosphorylase / glucosamine-1-phosphate N-acetyltransferase: glmU (MMSR116_27080).
(4) N-Acetyl-alpha-D-glucosamine 1-phosphate => UDP-N-acetyl-alpha-D-glucosamine. UTP + N-Acetyl-alpha-D-glucosamine 1-phosphate <=> Diphosphate + UDP-N-acetyl-alpha-D-glucosamine (R00416, EC 2.7.7.23). Catalysed by bifunctional UDP-N-acetylglucosamine pyrophosphorylase / glucosamine-1-phosphate N-acetyltransferase: glmU.
(5) UDP-N-acetyl-alpha-D-glucosamine => UDP-N-acetyl-3-(1-carboxyvinyl)-D-glucosamine. Phosphoenolpyruvate + UDP-N-acetyl-alpha-D-glucosamine <=> UDP-N-acetyl-3-(1-carboxyvinyl)-D-glucosamine + Orthophosphate (R00660, EC 2.5.1.7). Catalysed by UDP-N-acetylglucosamine 1-carboxyvinyltransferase: murA (MMSR116_30730).
(6) UDP-N-acetyl-3-(1-carboxyvinyl)-D-glucosamine => UDP-N-acetylmuramate. UDP-N-acetylmuramate + NAD+ <=> UDP-N-acetyl-3-(1-carboxyvinyl)-D-glucosamine + NADH + H+ (R03191, EC 1.3.1.98). Catalysed by UDP-N-acetylmuramate dehydrogenase: murB (MMSR116_19940). Alternatively: UDP-N-acetylmuramate + NADP+ <=> UDP-N-acetyl-3-(1-carboxyvinyl)-D-glucosamine + NADPH + H+ (R03192, EC 1.3.1.98). Catalysed by UDP-N-acetylmuramate dehydrogenase: murB.

## Reaction sequence 2
(1) alpha-D-Glucose => alpha-D-Glucose 6-phosphate. ATP + alpha-D-Glucose <=> ADP + alpha-D-Glucose 6-phosphate (R01786, EC 2.7.1.2). Catalysed by glucokinase: MMSR116_13080.
(2) alpha-D-Glucose 6-phosphate <=> D-Glucose 1-phosphate. D-Glucose 1-phosphate <=> alpha-D-Glucose 6-phosphate (R00959, EC 5.4.2.2). Catalysed by phosphoglucomutase: MMSR116_23125.
(3) D-Glucose 1-phosphate <=> UDP-glucose. UTP + D-Glucose 1-phosphate <=> Diphosphate + UDP-glucose (R00289, EC 2.7.7.9). Catalysed by UTP--glucose-1-phosphate uridylyltransferase: galU (MMSR116_10560).

## Reaction sequence 3
(1) UDP-glucose => UDP-glucuronate. UDP-glucose + H2O + 2 NAD+ <=> UDP-glucuronate + 2 NADH + 2 H+ (R00286, EC 1.1.1.22). Catalysed by UDPglucose 6-dehydrogenase: MMSR116_26000.
(2) UDP-glucuronate <=> UDP-D-galacturonate (R01385, EC 5.1.3.6). Catalysed by UDP-glucuronate 4-epimerase: MMSR116_13280.

## Reaction sequence 4 (genes listed for only part of it)
(1) 1,6-Anhydro-N-acetyl-beta-muramate => N-Acetylmuramic acid 6-phosphate. ATP + 1,6-Anhydro-N-acetyl-beta-muramate + H2O <=> ADP + N-Acetylmuramic acid 6-phosphate (R12755, EC 2.7.1.170). Catalysed by anhydro-N-acetylmuramic acid kinase: MMSR116_13890.
(2) N-Acetylmuramic acid 6-phosphate => N-Acetylmuramate. Reaction R11785.
(3) N-Acetylmuramate => N-Acetylmuramic acid alpha-1-phosphate. Reaction R11024.
(4) N-Acetylmuramic acid alpha-1-phosphate => UDP-N-acetylmuramate. N-Acetylmuramic acid alpha-1-phosphate + UTP <=> UDP-N-acetylmuramate + Diphosphate (R11025, EC 2.7.7.99). Catalysed by N-acetyl-alpha-D-muramate 1-phosphate uridylyltransferase: MMSR116_09720.

## Further reactions
UDP-glucuronate => UDP-D-xylose. UDP-glucuronate <=> UDP-D-xylose + CO2 (R01384, EC 4.1.1.35). Catalysed by UDP-glucuronate decarboxylase: MMSR116_02530, MMSR116_04195.
UDP-glucose <=> UDP-alpha-D-galactose (R00291, EC 5.1.3.2). Catalysed by UDP-glucose 4-epimerase: MMSR116_04515.
Chitobiose => N-Acetyl-D-glucosamine. Chitobiose + H2O <=> 2 N-Acetyl-D-glucosamine (R00022, EC 3.2.1.52). Catalysed by beta-N-acetylhexosaminidase: nagZ (MMSR116_13860).
alpha-D-Glucose 6-phosphate <=> beta-D-Fructose 6-phosphate (R02740, EC 5.3.1.9). Catalysed by transaldolase / glucose-6-phosphate isomerase: MMSR116_20160.
alpha-D-Glucose 6-phosphate <=> D-Fructose 6-phosphate (R13199, EC 5.3.1.9). Catalysed by transaldolase / glucose-6-phosphate isomerase: MMSR116_20160.
D-Glucose 1-phosphate <=> CDP-glucose. CTP + D-Glucose 1-phosphate <=> Diphosphate + CDP-glucose (R00956, EC 2.7.7.33). Catalysed by glucose-1-phosphate cytidylyltransferase: rfbF (MMSR116_01445).
D-Glucose 1-phosphate => dTDP-glucose. dTTP + D-Glucose 1-phosphate <=> Diphosphate + dTDP-glucose (R02328, EC 2.7.7.24). Catalysed by glucose-1-phosphate thymidylyltransferase: rfbA (MMSR116_21570).
D-Mannose => D-Mannose 6-phosphate. Protein N(pi)-phospho-L-histidine + D-Mannose <=> Protein histidine + D-Mannose 6-phosphate (R02630, EC 2.7.1.191). Catalysed by mannose PTS system EIIA component: MMSR116_15450.

This pathway is Amino sugar and nucleotide sugar metabolism - Methylobacterium mesophilicum.
KEGG pathway mmes00520
Class: Metabolism > Glycan biosynthesis and metabolism

## Modules complete in this genome
UDP-Glc biosynthesis, Glc => UDP-Glc (M00549)
UDP-GlcNAc biosynthesis, prokaryotes, Fru-6P => UDP-GlcNAc (M00909)
UDP-MurNAc biosynthesis, Fru-6P => UDP-MurNAc (M00995)
UDP-GlcA/GalA biosynthesis, UDP-Glc => UDP-GlcA => UDP-GalA (M00999)
